UDP-alpha-D-glucuronate biosynthesis in Fregetta grallaria

Class: Nucleotide-sugar biosynthesis. Proteins placed by automatic annotation (unreviewed entries).

Sub-pathway: UDP-alpha-D-glucuronate from UDP-alpha-D-glucose
Step 1 of 1: UDP-glucose 6-dehydrogenase (EC 1.1.1.22). Genes: Ugdh (FREGRA_R03963, A0A7L3Z1R0)
  UDP-alpha-D-glucose + 2 NAD(+) + H2O = UDP-alpha-D-glucuronate + 2 NADH + 3 H(+) [RHEA:23596]
